# Gal3st3
Organism: Rattus norvegicus (translated from human by orthology)
Evidence: text mining, prediction, high-throughput screens or automatic expansion of pathway diagrams; not curated as such by hand
Identifier: F7F952

Text-mined or predicted regulation:
- Transcription factors without a cited paper, each regulates transcription of Gal3st3: A0A8I5ZMQ8, Egr1, Ets1 [PAZAR, DoRothEA confidence D]